Organism: Hyphomonas adhaerens MHS-3. Proteins placed by automatic annotation (unreviewed entries).

Other members. Genes: HAD_03580 (A0A069E4C3)

Pathway: UMP biosynthesis via salvage pathway (pyrimidine metabolism) in Hyphomonas adhaerens MHS-3.
